Organism: Methylotenera oryzisoli. Proteins placed by automatic annotation (unreviewed entries).

Sub-pathway: L-cysteine from L-serine
Step 2 of 2: cysteine synthase (EC 2.5.1.47). Genes: C3Y98_12470 (A0A4Y9VMQ1), cysK (C3Y98_07380, A0A4Y9VTN5)
  O-acetyl-L-serine + hydrogen sulfide = L-cysteine + acetate [RHEA:14829]

Pathway: L-cysteine biosynthesis (amino-acid biosynthesis) in Methylotenera oryzisoli.
